L-valine degradation in Eurystomus gularis

Class: Amino-acid degradation. Proteins placed by automatic annotation (unreviewed entries).

Member: 3-hydroxyisobutyryl-CoA hydrolase (EC 3.1.2.4). Genes: Hibch (EURGUL_R00169, A0A7L4DVF8)
  3-hydroxy-2-methylpropanoyl-CoA + H2O = 3-hydroxy-2-methylpropanoate + CoA + H(+) [RHEA:20888]
